# Lysine degradation - Desulfosporosinus orientis
KEGG pathway dor00310
Organism: Desulfosporosinus orientis (Prokaryotes > Bacteria > Clostridia > Desulfosporosinus)
Genes are placed on KEGG's reference pathway by orthology. The organism may not use every step.
Class: Metabolism > Amino acid metabolism

Reactions:
5-Aminopentanoate <=> 5-Oxopentanoate. 5-Aminopentanoate + 2-Oxoglutarate <=> 5-Oxopentanoate + L-Glutamate (R02274, EC 2.6.1.48). Catalysed by 4-aminobutyrate aminotransferase / (S)-3-amino-2-methylpropionate transaminase / 5-aminovalerate transaminase: Desor_3006.
Acetoacetyl-CoA => Acetyl-CoA. 2 Acetyl-CoA <=> CoA + Acetoacetyl-CoA (R00238, EC 2.3.1.9). Catalysed by acetyl-CoA C-acetyltransferase: Desor_2994, Desor_1182, Desor_1208, Desor_0836, Desor_0845, Desor_0857, Desor_1225, Desor_2528, Desor_2533, Desor_2981, Desor_2962, Desor_2975, Desor_2976, Desor_3047, Desor_2355, Desor_2568, Desor_4105, Desor_3913, Desor_3065.
L-Lysine <=> D-Lysine (R00460, EC 5.1.1.10). Catalysed by amino-acid racemase: Desor_3615.
Enzyme N6-(dihydrolipoyl)lysine => Enzyme N6-(lipoyl)lysine. Enzyme N6-(dihydrolipoyl)lysine + NAD+ <=> Enzyme N6-(lipoyl)lysine + NADH + H+ (R07618, EC 1.8.1.4). Catalysed by dihydrolipoyl dehydrogenase: Desor_1246, Desor_4829.
L-Lysine <=> (3S)-3,6-Diaminohexanoate (R00461, EC 5.4.3.2). Catalysed by lysine 2,3-aminomutase: Desor_2831, Desor_4631.
(S)-5-Amino-3-oxohexanoic acid => Acetoacetate + L-3-Aminobutyryl-CoA. (S)-5-Amino-3-oxohexanoic acid + Acetyl-CoA <=> L-3-Aminobutyryl-CoA + Acetoacetate (R10564, EC 2.3.1.247). Catalysed by 3-keto-5-aminohexanoate cleavage enzyme: Desor_2356.
Acetoacetate + Butanoyl-CoA => Acetoacetyl-CoA. Butanoyl-CoA + Acetoacetate <=> Butanoic acid + Acetoacetyl-CoA (R01365, EC 2.8.3.9). Catalysed by acetate CoA/acetoacetate CoA-transferase alpha subunit: Desor_2352; acetate CoA/acetoacetate CoA-transferase beta subunit: Desor_2353.
4-Trimethylammoniobutanal => 4-Trimethylammoniobutanoate. 4-Trimethylammoniobutanal + NAD+ + H2O <=> 4-Trimethylammoniobutanoate + NADH + H+ (R03283, EC 1.2.1.3). Catalysed by aldehyde dehydrogenase (NAD+): Desor_4311.
